EMBL GEMs Fulvimarina manganoxydans CGMCC 1 10972: Murein Recycling
Organism: Fulvimarina manganoxydans CGMCC 1 10972
29 reactions and 18 genes.
The model file names no subsystems; reactions are grouped by the subsystem or pathway that their identifiers have in BiGG, VMH, KEGG or MetaCyc, so a group may be only a fragment of its pathway.

- H2O + Two disacharide linked murein units, pentapeptide crosslinked tetrapeptide (A2pm->D-ala) (middle of chain) => Two linked disacharide pentapeptide and tetrapeptide murein units (uncrosslinked, middle of chain) in the periplasm. Murein D,D-endopeptidase (murein5px4p) (periplasm), encoded by WP_084410328.1.
- H2O + Three disacharide linked murein units (tetrapeptide crosslinked tetrapeptide (A2pm->D-ala) & tetrapeptide corsslinked tetrapeptide (A2pm->D-ala)) (middle of chain) => Three disacharide linked murein units (tetrapeptide crosslinked tetrapeptide (A2pm->D-ala), one uncrosslinked tetrapaptide) (middle of chain) in the periplasm. Murein D,D-endopeptidase (murein4px4px4p) (periplasm), encoded by WP_084410328.1.
- Three disacharide linked murein units (tetrapeptide crosslinked tetrapeptide (A2pm->D-ala), one uncrosslinked tetrapaptide) (middle of chain) => N-Acetyl-D-glucosamine(anhydrous)N-Acetylmuramyl-tetrapeptide + Two disacharide linked murein units, tetrapeptide corsslinked tetrapeptide (A2pm->D-ala) (middle of chain) in the periplasm. Murein lytic transglycosylase (murein4px4p4p) (periplasm), encoded by WP_084409531.1 or WP_084410466.1 or WP_084411214.1 or WP_084412110.1 or WP_084412675.1.
- N-Acetyl-D-glucosamine(anhydrous)N-Acetylmuramyl-tetrapeptide + H2O => L-alanine-D-glutamate-meso-2,6-diaminoheptanedioate-D-alanine + N-Acetyl-D-glucosamine(anhydrous)N-Acetylmuramic acid in the periplasm. N-Acetyl-D-glucosamine(anhydrous)N-Acetylmuramyl-tetrapeptide amidase (periplasm), encoded by WP_084407771.1 or WP_084409049.1.
- ATP [cytosol] + H2O [cytosol] + L-alanine-D-glutamate-meso-2,6-diaminoheptanedioate-D-alanine [periplasm] => L-alanine-D-glutamate-meso-2,6-diaminoheptanedioate-D-alanine [cytosol] + ADP [cytosol] + H+ [cytosol] + Phosphate [cytosol]. Tetrapeptide (LalaDgluMdapDala) transport via ABC system (periplasm), no gene assigned.
- L-alanine-D-glutamate-meso-2,6-diaminoheptanedioate-D-alanine + H2O => L-alanine-D-glutamate-meso-2,6-diaminoheptanedioate + D-Alanine in the cytosol. Tetrapeptide L,D-carboxypeptidase, no gene assigned.
- L-alanine-D-glutamate-meso-2,6-diaminoheptanedioate + H2O => Meso-2,6-Diaminoheptanedioate + L-alanine-D-glutamate in the cytosol. L-alanyl-gamma-D-glutamyl-meso-diaminopimelate hydrolase, no gene assigned.
- L-alanine-D-glutamate <=> L-alanine-L-glutamate in the cytosol. L-alanyl-gamma-glutamate epimerase (EC 5.1.1.20), encoded by WP_084413104.1.
- L-alanine-L-glutamate + H2O => L-Alanine + L-Glutamate in the cytosol. L-alanyl-gamma-L-glutamate peptidase (EC 3.4.13.18), no gene assigned.
- L-alanine-D-glutamate-meso-2,6-diaminoheptanedioate + ATP + UDP-N-acetylmuramate => ADP + H+ + Phosphate + UDP-N-acetylmuramoyl-L-alanyl-D-gamma-glutamyl-meso-2,6-diaminopimelate in the cytosol. UDP-N-acetylmuramate:L-alanyl-gamma-D-glutamyl-meso-diaminopimelate ligase, no gene assigned.
- N-Acetyl-D-glucosamine(anhydrous)N-Acetylmuramic acid [periplasm] + H+ [periplasm] => N-Acetyl-D-glucosamine(anhydrous)N-Acetylmuramic acid [cytosol] + H+ [cytosol]. GlcNAc-anhMurNAc transport in via proton symport (periplasm), encoded by WP_084412490.1.
- N-Acetyl-D-glucosamine(anhydrous)N-Acetylmuramic acid + H2O => N-Acetyl-D-glucosamine + 1,6-anhydrous-N-Acetylmuramate in the cytosol. N-Acetyl-D-glucosamine(anhydrous)N-Acetylmuramyl beta -1,4-N-acetylglucosaminidase, encoded by WP_084408360.1.
- N-Acetyl-D-glucosamine + ATP => N-Acetyl-D-glucosamine 6-phosphate + ADP + H+ in the cytosol. N-acetylglucosamine kinase (EC 2.7.1.59), no gene assigned.
- 1,6-anhydrous-N-Acetylmuramate + ATP + H2O => N-acetylmuramate 6-phosphate + ADP + H+ in the cytosol. 1,6-anhydrous-N-Acetylmuramate kinase, encoded by WP_084409849.1.
- N-Acetyl-D-glucosamine(anhydrous)N-Acetylmuramyl-tetrapeptide [periplasm] + H+ [periplasm] => N-Acetyl-D-glucosamine(anhydrous)N-Acetylmuramyl-tetrapeptide [cytosol] + H+ [cytosol]. GlcNAc-anhMurNAc tetrapeptide transport in via proton symport (periplasm), encoded by WP_084412490.1.
- N-Acetyl-D-glucosamine(anhydrous)N-Acetylmuramyl-tetrapeptide + H2O => L-alanine-D-glutamate-meso-2,6-diaminoheptanedioate-D-alanine + N-Acetyl-D-glucosamine(anhydrous)N-Acetylmuramic acid in the cytosol. N-Acetyl-D-glucosamine(anhydrous)N-Acetylmuramyl-tetrapeptide amidase, encoded by WP_084407771.1 or WP_084409437.1.
- N-Acetyl-D-glucosamine(anhydrous)N-Acetylmuramyl-tetrapeptide + H2O => N-Acetyl-D-glucosamine + 1,6-anhydrous-N-Acetylmuramyl-tetrapeptide in the cytosol. N-Acetyl-D-glucosamine(anhydrous)N-Acetylmuramyl-tetrapeptide beta -1,4-N-acetylglucosaminidase, encoded by WP_084408360.1.
- 1,6-anhydrous-N-Acetylmuramyl-tetrapeptide + H2O => L-alanine-D-glutamate-meso-2,6-diaminoheptanedioate-D-alanine + 1,6-anhydrous-N-Acetylmuramate in the cytosol. Anhydrous-N-Acetylmuramyl-tetrapeptide amidase, encoded by WP_084407771.1 or WP_084409437.1.
- H2O + Two disacharide linked murein units, tetrapeptide corsslinked tetrapeptide (A2pm->D-ala) (middle of chain) => Two linked disacharide tetrapeptide murein units (uncrosslinked, middle of chain) in the periplasm. Murein D,D-endopeptidase (murein4px4p) (periplasm), encoded by WP_084410328.1.
- Two linked disacharide tetrapeptide murein units (uncrosslinked, middle of chain) => 2 N-Acetyl-D-glucosamine(anhydrous)N-Acetylmuramyl-tetrapeptide in the periplasm. Murein lytic transglycosylase (murein4p4p) (periplasm), encoded by WP_084409531.1 or WP_084410466.1 or WP_084411214.1 or WP_084412110.1 or WP_084412675.1.
- H2O + Two disacharide linked murein units, pentapeptide corsslinked tripeptide (A2pm->A2pm) (middle of chain) => Two linked disacharide pentapeptide and tripeptide murein units (uncrosslinked, middle of chain) in the periplasm. Murein L,D-endopeptidase (murein5px3p) (periplasm), encoded by WP_084408273.1 or WP_084408452.1 or WP_084410285.1 or WP_084411871.1 or WP_084412817.1.
- Two linked disacharide tetrapeptide and tripeptide murein units (uncrosslinked, middle of chain) => N-Acetyl-D-glucosamine(anhydrous)N-Acetylmuramyl-tripeptide + N-Acetyl-D-glucosamine(anhydrous)N-Acetylmuramyl-tetrapeptide in the periplasm. Murein lytic transglycosylase (murein4p3p) (periplasm), encoded by WP_084409531.1 or WP_084410466.1 or WP_084411214.1 or WP_084412110.1 or WP_084412675.1.
- N-Acetyl-D-glucosamine(anhydrous)N-Acetylmuramyl-tripeptide + H2O => L-alanine-D-glutamate-meso-2,6-diaminoheptanedioate + N-Acetyl-D-glucosamine(anhydrous)N-Acetylmuramic acid in the periplasm. N-Acetyl-D-glucosamine(anhydrous)N-Acetylmuramyl-tripeptide amidase (periplasm), encoded by WP_084407771.1 or WP_084409049.1.
- ATP [cytosol] + H2O [cytosol] + L-alanine-D-glutamate-meso-2,6-diaminoheptanedioate [periplasm] => L-alanine-D-glutamate-meso-2,6-diaminoheptanedioate [cytosol] + ADP [cytosol] + H+ [cytosol] + Phosphate [cytosol]. Tripeptide (LalaDgluMdap) transport via ABC system (periplasm), no gene assigned.
- N-Acetyl-D-glucosamine(anhydrous)N-Acetylmuramyl-tripeptide [periplasm] + H+ [periplasm] => N-Acetyl-D-glucosamine(anhydrous)N-Acetylmuramyl-tripeptide [cytosol] + H+ [cytosol]. GlcNAc-anhMurNAc tripeptide transport in via proton symport (periplasm), encoded by WP_084412490.1.
- N-Acetyl-D-glucosamine(anhydrous)N-Acetylmuramyl-tripeptide + H2O => L-alanine-D-glutamate-meso-2,6-diaminoheptanedioate + N-Acetyl-D-glucosamine(anhydrous)N-Acetylmuramic acid in the cytosol. N-Acetyl-D-glucosamine(anhydrous)N-Acetylmuramyl-tripeptide amidase, encoded by WP_084407771.1 or WP_084409437.1.
- N-Acetyl-D-glucosamine(anhydrous)N-Acetylmuramyl-tripeptide + H2O => N-Acetyl-D-glucosamine + 1,6-anhydrous-N-Acetylmuramyl-tripeptide in the cytosol. N-Acetyl-D-glucosamine(anhydrous)N-Acetylmuramyl-tripeptide beta -1,4-N-acetylglucosaminidase, encoded by WP_084408360.1.
- 1,6-anhydrous-N-Acetylmuramyl-tripeptide + H2O => L-alanine-D-glutamate-meso-2,6-diaminoheptanedioate + 1,6-anhydrous-N-Acetylmuramate in the cytosol. Anhydrous-N-Acetylmuramyl-tripeptide amidase, encoded by WP_084407771.1 or WP_084409437.1.
- Two linked disacharide tripeptide murein units (uncrosslinked, middle of chain) => 2 N-Acetyl-D-glucosamine(anhydrous)N-Acetylmuramyl-tripeptide in the periplasm. Murein lytic transglycosylase (murein3p3p) (periplasm), encoded by WP_084409531.1 or WP_084410466.1 or WP_084411214.1 or WP_084412110.1 or WP_084412675.1.